EMBL GEMs Desulfovibrio frigidus DSM 17176: Alanine and Aspartate Metabolism
Organism: Desulfovibrio frigidus DSM 17176
7 reactions and 13 genes.
The model file names no subsystems; reactions are grouped by the subsystem or pathway that their identifiers have in BiGG, VMH, KEGG or MetaCyc, so a group may be only a fragment of its pathway.

1. Alanine racemase, EC 5.1.1.1
   L-Alanine <=> D-Alanine  (cytosol)
   Genes: WP_031480914.1

2. L-alanine transaminase, EC 2.6.1.2
   2-Oxoglutarate + L-Alanine <=> L-Glutamate + Pyruvate  (cytosol)
   Genes: WP_031479053.1 or WP_031479300.1 or WP_031479856.1

3. Aspartate transaminase, EC 2.6.1.1
   2-Oxoglutarate + L-Aspartate <=> L-Glutamate + Oxaloacetate  (cytosol)
   Genes: WP_031482356.1 or WP_031482436.1 or WP_031483022.1 or WP_031484188.1 or WP_031484750.1

4. L-asparaginase, EC 3.5.1.38
   L-Asparagine + H2O => L-Aspartate + Ammonium  (cytosol)
   Genes: WP_031483016.1

5. Asparagine synthase (glutamine-hydrolysing), EC 6.3.5.4
   L-Aspartate + ATP + L-Glutamine + H2O => AMP + L-Asparagine + L-Glutamate + H+ + Diphosphate  (cytosol)
   Genes: WP_031482595.1

6. L-aspartate oxidase, EC 1.4.3.2
   L-Aspartate + H2O + O2 => Hydrogen peroxide + Ammonium + Oxaloacetate  (cytosol)
   Genes: WP_031484140.1

7. L-aspartase, EC 4.3.1.1
   L-Aspartate => Fumarate + Ammonium  (cytosol)
   Genes: WP_031481872.1